MapMan bin: Vesicle trafficking > post-Golgi trafficking > target membrane fusion > membrane fusion complexes > Qb-type SNARE components > GOS-group component
Species: Pisum sativum
Database: MapMan bin assignment (PLAZA 5.0)
Identifier: 22.3.5.1.2.3
Parent bin: Vesicle trafficking > post-Golgi trafficking > target membrane fusion > membrane fusion complexes > Qb-type SNARE components

Genes assigned to this bin (3):
- Psat7g259720
- Psat0s2427g0040
- Psat5g304720
